# RNA processing > organelle machinery > pre-mRNA splicing > mitochondrial RNA splicing > group-II intron splicing > type-I splicing factor (nMAT1/2)

Organism: Musa acuminata
Source: MapMan bin assignment (PLAZA 5.0)

Genes assigned to this bin (1):
- Ma10_g27840

Identifier: 16.11.4.2.1.2
Parent bin: RNA processing > organelle machinery > pre-mRNA splicing > mitochondrial RNA splicing > group-II intron splicing
